L-histidine biosynthesis in Vibrio ishigakensis

Class: Amino-acid biosynthesis. Proteins placed by automatic annotation (unreviewed entries).

Sub-pathway: L-histidine from 5-phospho-alpha-D-ribose 1-diphosphate
Step 1 of 9: ATP phosphoribosyltransferase (EC 2.4.2.17). Genes: hisG (JCM19231_1037, A0A0B8NP65)
  1-(5-phospho-beta-D-ribosyl)-ATP + diphosphate = 5-phospho-alpha-D-ribose 1-diphosphate + ATP [RHEA:18473]
Step 3 of 9: phosphoribosyl-AMP cyclohydrolase (EC 3.5.4.19); phosphoribosyl-ATP diphosphatase (EC 3.6.1.31). Genes: hisE (JCM19231_1046, A0A0B8P0B9)
  1-(5-phospho-beta-D-ribosyl)-5'-AMP + H2O = 1-(5-phospho-beta-D-ribosyl)-5-[(5-phospho-beta-D-ribosylamino)methylideneamino]imidazole-4-carboxamide [RHEA:20049]
  1-(5-phospho-beta-D-ribosyl)-ATP + H2O = 1-(5-phospho-beta-D-ribosyl)-5'-AMP + diphosphate + H(+) [RHEA:22828]
Step 4 of 9: 1-(5-phosphoribosyl)-5-[(5-phosphoribosylamino)methylideneamino]imidazole-4-carboxamide isomerase (EC 5.3.1.16). Genes: hisA (JCM19231_1043, A0A0B8NR39)
  1-(5-phospho-beta-D-ribosyl)-5-[(5-phospho-beta-D-ribosylamino)methylideneamino]imidazole-4-carboxamide = 5-[(5-phospho-1-deoxy-D-ribulos-1-ylimino)methylamino]-1-(5-phospho-beta-D-ribosyl)imidazole-4-carboxamide [RHEA:15469]
Step 5 of 9: imidazole glycerol-phosphate synthase (EC 4.3.2.10). Genes: JCM19231_1044 (A0A0B8NVS0)
  5-[(5-phospho-1-deoxy-D-ribulos-1-ylimino)methylamino]-1-(5-phospho-beta-D-ribosyl)imidazole-4-carboxamide + L-glutamine = D-erythro-1-(imidazol-4-yl)glycerol 3-phosphate + 5-amino-1-(5-phospho-beta-D-ribosyl)imidazole-4-carboxamide + L-glutamate + H(+) [RHEA:24793]
Step 5 of 9: imidazole glycerol-phosphate synthase (EC 4.3.2.10); glutaminase (EC 3.5.1.2). Genes: hisH (JCM19231_1042, A0A0B8NP71)
  5-[(5-phospho-1-deoxy-D-ribulos-1-ylimino)methylamino]-1-(5-phospho-beta-D-ribosyl)imidazole-4-carboxamide + L-glutamine = D-erythro-1-(imidazol-4-yl)glycerol 3-phosphate + 5-amino-1-(5-phospho-beta-D-ribosyl)imidazole-4-carboxamide + L-glutamate + H(+) [RHEA:24793]
  L-glutamine + H2O = L-glutamate + NH4(+) [RHEA:15889]
Step 6 of 9: imidazoleglycerol-phosphate dehydratase (EC 4.2.1.19). Genes: hisB (JCM19231_1041, A0A0B8P0B3)
  D-erythro-1-(imidazol-4-yl)glycerol 3-phosphate = 3-(imidazol-4-yl)-2-oxopropyl phosphate + H2O [RHEA:11040]
Step 7 of 9: histidinol-phosphate transaminase (EC 2.6.1.9). Genes: JCM19231_5320 (A0A0B8NNF3), JCM19231_1039 (A0A0B8NVR4)
  L-histidinol phosphate + 2-oxoglutarate = 3-(imidazol-4-yl)-2-oxopropyl phosphate + L-glutamate [RHEA:23744]
Step 9 of 9: histidinol dehydrogenase (EC 1.1.1.23). Genes: hisD (JCM19231_1038, A0A0B8NR33)
  L-histidinol + 2 NAD(+) + H2O = L-histidine + 2 NADH + 3 H(+) [RHEA:20641]
